# Nutrient uptake > metal homeostasis > iron > chelation-based strategy uptake > iron-mobilizing coumarin biosynthesis > feruloyl-CoA 6-hydroxylase

Organism: Brassica rapa
Source: MapMan bin assignment (PLAZA 5.0)

Genes assigned to this bin (3):
- BraA01t04039Z
- BraA03t12981Z
- BraA05t22384Z

Identifier: 25.4.2.2.3.1
Parent bin: Nutrient uptake > metal homeostasis > iron > chelation-based strategy uptake > iron-mobilizing coumarin biosynthesis
